Protein homeostasis > protein quality control > smallHsp holdase chaperone activities > class-C-IV protein
Tripterygium wilfordii, MapMan bin assignment (PLAZA 5.0)

Identifier: 19.1.8.4
Parent bin: Protein homeostasis > protein quality control > smallHsp holdase chaperone activities

Genes assigned to this bin (1):
- TWI34G0546
